# Protein biosynthesis > ribosome biogenesis > large ribosomal subunit (LSU) > LSU processome > pre-60S ribosomal subunit nuclear export > NOC export complexes > component NOC1/SWA2

Organism: Utricularia gibba
Source: MapMan bin assignment (PLAZA 5.0)

Genes assigned to this bin (1):
- unitig_26.g8921

Identifier: 17.1.2.2.2.1.1
Parent bin: Protein biosynthesis > ribosome biogenesis > large ribosomal subunit (LSU) > LSU processome > pre-60S ribosomal subunit nuclear export > NOC export complexes
